Phenylalanine, tyrosine and tryptophan biosynthesis in unclassified Prevotellaceae (metagenomic species pangenome msp_0300)
Subsystem of Gut microbiome atlas model msp_0300, a genome-scale metabolic model of unclassified Prevotellaceae (metagenomic species pangenome msp_0300). It holds 15 reactions.
The model file names no subsystems; reactions are grouped by the subsystem or pathway that their identifiers have in BiGG, VMH, KEGG or MetaCyc, so a group may be only a fragment of its pathway.

1. L-Serine hydro-lyase (adding indoleglycerol-phosphate), EC 4.2.1.20
   L-Serine + indol => H2O + L-Tryptophan  (cytosol)

2. L-Arogenate hydro-lyase (decarboxylating), EC 4.2.1.51, 4.2.1.91
   H+ + Pretyrosine => H2O + CO2 + L-Phenylalanine  (cytosol)

3. Phosphoenolpyruvate:D-erythrose-4-phosphate, EC 2.5.1.54, 4.1.2.15
   H2O + Phosphoenolpyruvate + D-Erythrose4-phosphate => Phosphate + H+ + DAHP  (cytosol)

4. 2-Dehydro-3-deoxy-D-arabino-heptonate 7-phosphate phosphate-lyase, EC 4.2.3.4, 4.6.1.3
   DAHP => Phosphate + H+ + 5-Dehydroquinate  (cytosol)

5. 3-Dehydroquinate hydro-lyase, EC 4.2.1.10
   5-Dehydroquinate => H2O + 3-Dehydroshikimate  (cytosol)

6. Shikimate:NADP+ 5-oxidoreductase, EC 1.1.1.25, 1.1.1.282
   NADP + Shikimate <=> NADPH + H+ + 3-Dehydroshikimate  (cytosol)

7. (1S,2R)-1-C-(indol-3-yl)glycerol 3-phosphate, EC 4.1.2.8, 4.2.1.20
   Glyceraldehyde3-phosphate + indol => Indoleglycerol phosphate  (cytosol)

8. ATP:shikimate 3-phosphotransferase, EC 2.7.1.71
   ATP + Shikimate => ADP + 3-phosphoshikimate  (cytosol)

9. Phosphoenolpyruvate:3-phosphoshikimate, EC 2.5.1.19
   Phosphoenolpyruvate + 3-phosphoshikimate <=> Phosphate + H+ + 5-O--1-Carboxyvinyl-3-phosphoshikimate  (cytosol)

10. 5-O-(1-Carboxyvinyl)-3-phosphoshikimate phosphate-lyase, EC 4.2.3.5
   5-O--1-Carboxyvinyl-3-phosphoshikimate => Phosphate + H+ + Chorismate  (cytosol)

11. Chorismate pyruvate-lyase (amino-accepting), EC 4.1.3.27
   NH3 + Chorismate => H2O + Pyruvate + H+ + Anthranilate  (cytosol)

12. Chorismate pyruvate-lyase (amino-accepting), EC 4.1.3.27
   L-Glutamine + Chorismate => Pyruvate + L-Glutamate + H+ + Anthranilate  (cytosol)

13. Chorismate pyruvatemutase, EC 5.4.99.5
   Chorismate => Prephenate  (cytosol)

14. Prephenate hydro-lyase (decarboxylating), EC 4.2.1.51, 4.2.1.91
   H+ + Prephenate => H2O + CO2 + Phenylpyruvate  (cytosol)

15. Prephenate:NAD+ oxidoreductase(decarboxylating), EC 1.3.1.12, 1.3.1.43, 1.3.1.52
   NAD + Prephenate => NADH + CO2 + p-hydroxyphenylpyruvate  (cytosol)